Organism: Arabidopsis thaliana
Source: MapMan bin assignment (PLAZA 5.0)

Genes assigned to this bin (1):
- DUT1 (DUTP-PYROPHOSPHATASE-LIKE 1)

MapMan bin: Nucleotide metabolism > deoxynucleotides > catabolism > deoxyuridine triphosphatase (DUT)
Identifier: 6.3.3.2
Parent bin: Nucleotide metabolism > deoxynucleotides > catabolism
